Spermidine biosynthesis in Grimontia hollisae CIP 101886

Class: Amine and polyamine biosynthesis. Proteins placed by automatic annotation (unreviewed entries).

Sub-pathway: spermidine from putrescine
Step 1 of 1: spermidine synthase (EC 2.5.1.16). Genes: speE (VHA_003120, D0IBJ3)
  S-adenosyl 3-(methylsulfanyl)propylamine + putrescine = S-methyl-5'-thioadenosine + spermidine + H(+) [RHEA:12721]
